Bacteriochlorophyll biosynthesis in Phormidium nigroviride PCC 7112

Class: Porphyrin-containing compound metabolism. Proteins placed by automatic annotation (unreviewed entries).

Member: ferredoxin:protochlorophyllide reductase (ATP-dependent) (EC 1.3.7.7). Genes: chlB (Osc7112_5075, K9VMK7)
  chlorophyllide a + oxidized 2[4Fe-4S]-[ferredoxin] + 2 ADP + 2 phosphate = protochlorophyllide a + reduced 2[4Fe-4S]-[ferredoxin] + 2 ATP + 2 H2O [RHEA:28202]
